Organism: Mycolicibacterium arabiense. Proteins placed by automatic annotation (unreviewed entries).

Sub-pathway: (S)-allantoin from urate
Step 1 of 3: factor independent urate hydroxylase (EC 1.7.3.3). Genes: MARA_24760 (A0A7I7RWJ2)
  urate + O2 + H2O = 5-hydroxyisourate + H2O2 [RHEA:21368]

Pathway: urate degradation (purine metabolism) in Mycolicibacterium arabiense.
